Pathway: Valine, leucine and isoleucine biosynthesis - Acinetobacter wuhouensis
KEGG pathway awu00290
Organism: Acinetobacter wuhouensis (Prokaryotes > Bacteria > other Gammaproteobacteria > Acinetobacter)
The steps and any description are KEGG's general ones. This genome's genes are matched to them by orthology.
Class: Metabolism > Amino acid metabolism

Valine/isoleucine biosynthesis, pyruvate => valine / 2-oxobutanoate => isoleucine (module M00019, complete in this genome)
(1) Pyruvate => (S)-2-Acetolactate. (S)-2-Acetolactate + CO2 <=> 2 Pyruvate (R00226, EC 2.2.1.6). Catalysed by acetolactate synthase I/II/III large subunit: BEN71_16140; acetolactate synthase I/III small subunit: BEN71_16135.
(2) (S)-2-Acetolactate <=> 3-Hydroxy-3-methyl-2-oxobutanoic acid (R05071, EC 1.1.1.86). Catalysed by ketol-acid reductoisomerase: BEN71_16130.
(3) 3-Hydroxy-3-methyl-2-oxobutanoic acid <=> (R)-2,3-Dihydroxy-3-methylbutanoate. (R)-2,3-Dihydroxy-3-methylbutanoate + NADP+ <=> 3-Hydroxy-3-methyl-2-oxobutanoic acid + NADPH + H+ (R04440, EC 1.1.1.86). Catalysed by ketol-acid reductoisomerase: BEN71_16130.
- Alternative to steps 2-3: (S)-2-Acetolactate => (R)-2,3-Dihydroxy-3-methylbutanoate. (R)-2,3-Dihydroxy-3-methylbutanoate + NADP+ <=> (S)-2-Acetolactate + NADPH + H+ (R04439, EC 1.1.1.86). Catalysed by ketol-acid reductoisomerase: BEN71_16130.
(4) (R)-2,3-Dihydroxy-3-methylbutanoate => 3-Methyl-2-oxobutanoic acid. (R)-2,3-Dihydroxy-3-methylbutanoate <=> 3-Methyl-2-oxobutanoic acid + H2O (R04441, EC 4.2.1.9). Catalysed by dihydroxy-acid dehydratase: BEN71_00855.
(5) 3-Methyl-2-oxobutanoic acid => L-Valine. L-Valine + 2-Oxoglutarate <=> 3-Methyl-2-oxobutanoic acid + L-Glutamate (R01214, EC 2.6.1.42). Catalysed by branched-chain amino acid aminotransferase: BEN71_03860.
(6) New starting compound: 2-Oxobutanoate => (S)-2-Aceto-2-hydroxybutanoate. Pyruvate + 2-Oxobutanoate <=> (S)-2-Aceto-2-hydroxybutanoate + CO2 (R08648, EC 2.2.1.6). Catalysed by acetolactate synthase I/II/III large subunit: BEN71_16140; acetolactate synthase I/III small subunit: BEN71_16135.
(7) (S)-2-Aceto-2-hydroxybutanoate <=> (R)-3-Hydroxy-3-methyl-2-oxopentanoate (R05069, EC 1.1.1.86). Catalysed by ketol-acid reductoisomerase: BEN71_16130.
(8) (R)-3-Hydroxy-3-methyl-2-oxopentanoate <=> (R)-2,3-Dihydroxy-3-methylpentanoate. (R)-2,3-Dihydroxy-3-methylpentanoate + NADP+ <=> (R)-3-Hydroxy-3-methyl-2-oxopentanoate + NADPH + H+ (R05068, EC 1.1.1.86). Catalysed by ketol-acid reductoisomerase: BEN71_16130.
(9) (R)-2,3-Dihydroxy-3-methylpentanoate => (S)-3-Methyl-2-oxopentanoic acid. (R)-2,3-Dihydroxy-3-methylpentanoate <=> (S)-3-Methyl-2-oxopentanoic acid + H2O (R05070, EC 4.2.1.9). Catalysed by dihydroxy-acid dehydratase: BEN71_00855.
(10) (S)-3-Methyl-2-oxopentanoic acid => L-Isoleucine. L-Isoleucine + 2-Oxoglutarate <=> (S)-3-Methyl-2-oxopentanoic acid + L-Glutamate (R02199, EC 2.6.1.42). Catalysed by branched-chain amino acid aminotransferase: BEN71_03860.

Leucine biosynthesis, 2-oxoisovalerate => 2-oxoisocaproate (module M00432, complete in this genome)
(1) 3-Methyl-2-oxobutanoic acid + Acetyl-CoA => alpha-Isopropylmalate. alpha-Isopropylmalate + CoA <=> Acetyl-CoA + 3-Methyl-2-oxobutanoic acid + H2O (R01213, EC 2.3.3.13). Catalysed by 2-isopropylmalate synthase: leuA (BEN71_03425).
(2) alpha-Isopropylmalate <=> (2R,3S)-3-Isopropylmalate. alpha-Isopropylmalate <=> 2-Isopropylmaleate + H2O (R03968, EC 4.2.1.33). Catalysed by 3-isopropylmalate/(R)-2-methylmalate dehydratase large subunit: leuC (BEN71_02880); 3-isopropylmalate/(R)-2-methylmalate dehydratase small subunit: leuD (BEN71_02885). Then: (2R,3S)-3-Isopropylmalate <=> 2-Isopropylmaleate + H2O (R04001, EC 4.2.1.33). Catalysed by 3-isopropylmalate/(R)-2-methylmalate dehydratase large subunit: leuC; 3-isopropylmalate/(R)-2-methylmalate dehydratase small subunit: leuD.
(3) (2R,3S)-3-Isopropylmalate => 4-Methyl-2-oxopentanoate. (2R,3S)-3-Isopropylmalate + NAD+ <=> (2S)-2-Isopropyl-3-oxosuccinate + NADH + H+ (R04426, EC 1.1.1.85). Catalysed by 3-isopropylmalate dehydrogenase: leuB (BEN71_02895). Then: 4-Methyl-2-oxopentanoate + CO2 <=> (2S)-2-Isopropyl-3-oxosuccinate (R01652). Non-enzymatic.

Isoleucine biosynthesis, pyruvate => 2-oxobutanoate (module M00535, partly present)
(1) Pyruvate => (R)-2-Methylmalate. Reaction R07399. No gene is listed for this step.
(2) (R)-2-Methylmalate => 2-Methylmaleate. (R)-2-Methylmalate <=> 2-Methylmaleate + H2O (R03896, EC 4.2.1.35). Catalysed by 3-isopropylmalate/(R)-2-methylmalate dehydratase large subunit: leuC; 3-isopropylmalate/(R)-2-methylmalate dehydratase small subunit: leuD.
(3) 2-Methylmaleate => D-erythro-3-Methylmalate. 2-Methylmaleate + H2O <=> D-erythro-3-Methylmalate (R03898, EC 4.2.1.35). Catalysed by 3-isopropylmalate/(R)-2-methylmalate dehydratase large subunit: leuC; 3-isopropylmalate/(R)-2-methylmalate dehydratase small subunit: leuD.
(4) D-erythro-3-Methylmalate => 2-Oxobutanoate. 2-Oxobutanoate + CO2 + NADH + H+ <=> D-erythro-3-Methylmalate + NAD+ (R00994, EC 1.1.1.85). Catalysed by 3-isopropylmalate dehydrogenase: leuB.

Further reactions
- L-Threonine => 2-Oxobutanoate. L-Threonine <=> 2-Oxobutanoate + Ammonia (R00996, EC 4.3.1.19). Catalysed by threonine dehydratase: ilvA (BEN71_11405).
- 3-Methyl-2-oxobutanoic acid <=> L-Valine. L-Valine + Pyruvate <=> 3-Methyl-2-oxobutanoic acid + L-Alanine (R01215, EC 2.6.1.66). Catalysed by alanine-synthesizing transaminase: BEN71_11995.
- L-Leucine <=> 4-Methyl-2-oxopentanoate. L-Leucine + 2-Oxoglutarate <=> 4-Methyl-2-oxopentanoate + L-Glutamate (R01090, EC 2.6.1.42). Catalysed by branched-chain amino acid aminotransferase: BEN71_03860.

Modules complete in this genome
- Valine/isoleucine biosynthesis, pyruvate => valine / 2-oxobutanoate => isoleucine (M00019)
- Isoleucine biosynthesis, threonine => 2-oxobutanoate => isoleucine (M00570)
- Leucine biosynthesis, 2-oxoisovalerate => 2-oxoisocaproate (M00432)
